Urea degradation in Methylobacterium variabile

Class: Nitrogen metabolism. Proteins placed by automatic annotation (unreviewed entries).

Sub-pathway: CO(2) and NH(3) from urea (urease route)
Step 1 of 1: urease (EC 3.5.1.5). Genes: ureA (VQ02_29505, A0A0J6S7C6), ureC (VQ02_02855, A0A0J6VT73)
  urea + 2 H2O + H(+) = hydrogencarbonate + 2 NH4(+) [RHEA:20557]
